Fanconi anemia pathway - Zeus faber (John dory)
KEGG pathway zfa03460
Organism: Zeus faber (John dory) (Eukaryotes > Animals > Fishes > Zeiformes)
Derived from the reference map by orthology, which does not show that the pathway is active here.
Only part of this genome's gene assignments is listed here.
Class: Genetic Information Processing > Replication and repair

The Fanconi anemia pathway is required for the efficient repair of damaged DNA, especially interstrand cross-links (ICLs). DNA ICL is directly recognized by FANCM and associated proteins, that recruit the FA core complex. The FA core complex monoubiquitinates FANCD2 and FANCI. The monoubiquitinated FANCD2/FANCI becomes an active form and interacts with a series of DNA repair proteins and facilitates downstream repair pathways. Fanconi anemia is caused by mutations in one of at least 13 FA genes and is characterized by congenital growth abnormalities, bone marrow failure and cancer predisposition.

Interactions and regulation (reference wiring, genes placed by orthology):
- LOC307237994 inhibits fancl.

Genes:
- top3b (307233319): DNA topoisomerase III [K03165; EC 5.6.2.1]
- top3a (307236849): DNA topoisomerase III [K03165; EC 5.6.2.1]
- rad51 (307247936): DNA repair protein RAD51 [K04482]
- atr (307239403): serine/threonine-protein kinase ATR [K06640; EC 2.7.11.1]
- mus81 (307247236): crossover junction endonuclease MUS81 [K08991; EC 3.1.22.-]
- fancl (307242218): E3 ubiquitin-protein ligase FANCL [K10606; EC 2.3.2.27]
- LOC307237994 (307237994): WD repeat-containing protein 48 [K15361]
